Organism: Trichinella murrelli. Proteins placed by automatic annotation (unreviewed entries).

Member: glutamate synthase (NADH) (EC 1.4.1.14). Genes: T05_13136 (A0A0V0UDL9)
  2 L-glutamate + NAD(+) = L-glutamine + 2-oxoglutarate + NADH + H(+) [RHEA:13753]

Pathway: nitrogen metabolism (energy metabolism) in Trichinella murrelli.
